MapMan bin: Lipid metabolism > fatty acid biosynthesis > mitochondrial fatty acid synthase (mtFAS) system
Species: Miscanthus sinensis
Database: MapMan bin assignment (PLAZA 5.0)
Identifier: 5.1.5
Parent bin: Lipid metabolism > fatty acid biosynthesis
Child terms with annotated genes: Lipid metabolism > fatty acid biosynthesis > mitochondrial fatty acid synthase (mtFAS) system > acyl carrier protein (mtACP) (8); Lipid metabolism > fatty acid biosynthesis > mitochondrial fatty acid synthase (mtFAS) system > phosphopantetheinyl transferase (mtPPT) (2); Lipid metabolism > fatty acid biosynthesis > mitochondrial fatty acid synthase (mtFAS) system > malonyl-CoA synthetase (mtMCS) (2); Lipid metabolism > fatty acid biosynthesis > mitochondrial fatty acid synthase (mtFAS) system > malonyl-CoA:ACP transacylase (MCAT) (2); Lipid metabolism > fatty acid biosynthesis > mitochondrial fatty acid synthase (mtFAS) system > ketoacyl-ACP synthase (mtKAS) (2); Lipid metabolism > fatty acid biosynthesis > mitochondrial fatty acid synthase (mtFAS) system > hydroxyacyl-ACP dehydratase (mtHD) (2); Lipid metabolism > fatty acid biosynthesis > mitochondrial fatty acid synthase (mtFAS) system > enoyl-ACP reductase (mtER) (2)

Lipid metabolism > fatty acid biosynthesis > mitochondrial fatty acid synthase (mtFAS) system > acyl carrier protein (mtACP) (8):
Misin01G158800 Misin01G351200 Misin02G152500 Misin02G349300 Misin03G081900 Misin04G079500 Misin16G118100 Misin17G123800

Lipid metabolism > fatty acid biosynthesis > mitochondrial fatty acid synthase (mtFAS) system > phosphopantetheinyl transferase (mtPPT) (2):
Misin01G516400 Misin02G509600

Lipid metabolism > fatty acid biosynthesis > mitochondrial fatty acid synthase (mtFAS) system > malonyl-CoA synthetase (mtMCS) (2):
Misin05G276000, Misin06G270000

Lipid metabolism > fatty acid biosynthesis > mitochondrial fatty acid synthase (mtFAS) system > malonyl-CoA:ACP transacylase (MCAT) (2):
- Misin01G386200
- Misin02G377300

Lipid metabolism > fatty acid biosynthesis > mitochondrial fatty acid synthase (mtFAS) system > ketoacyl-ACP synthase (mtKAS) (2):
Misin07G077600 Misin08G098300

Lipid metabolism > fatty acid biosynthesis > mitochondrial fatty acid synthase (mtFAS) system > hydroxyacyl-ACP dehydratase (mtHD) (2):
Misin12G010200, Misin05G176200

Lipid metabolism > fatty acid biosynthesis > mitochondrial fatty acid synthase (mtFAS) system > enoyl-ACP reductase (mtER) (2):
- Misin13G053900
- MisinT552200
